Organism: Dioscorea dumetorum
Source: MapMan bin assignment (PLAZA 5.0)

Protein factor (1):
DDU565G0340

Protein factor (2):
DDU256G0605, DDU913G0008

Protein factor (1):
DDU775G0078

Protein factor (3):
DDU407G0169, DDU407G0443, DDU775G0338

MapMan bin: RNA processing > pre-mRNA splicing > U2-type-intron-specific major spliceosome > U4/U6 small nuclear ribonucleoprotein particle (snRNP)
Identifier: 16.2.1.3
Parent bin: RNA processing > pre-mRNA splicing > U2-type-intron-specific major spliceosome
Child terms with annotated genes: RNA processing > pre-mRNA splicing > U2-type-intron-specific major spliceosome > U4/U6 small nuclear ribonucleoprotein particle (snRNP) > protein factor (PRPF3) (1); RNA processing > pre-mRNA splicing > U2-type-intron-specific major spliceosome > U4/U6 small nuclear ribonucleoprotein particle (snRNP) > protein factor (PRPF4) (2); RNA processing > pre-mRNA splicing > U2-type-intron-specific major spliceosome > U4/U6 small nuclear ribonucleoprotein particle (snRNP) > protein factor (PRPF31) (1); RNA processing > pre-mRNA splicing > U2-type-intron-specific major spliceosome > U4/U6 small nuclear ribonucleoprotein particle (snRNP) > protein factor (NHP2L1/SNU13) (3)
